Organism: Pan paniscus
Source: Rat Genome Database Pathway Ontology annotations
Evidence codes: ISO sequence orthology

Genes annotated directly (3):
- HMOX1 (heme oxygenase 1): ISO PMID:29091898
- NFE2L2 (NFE2 like bZIP transcription factor 2): ISO PMID:29091898
- NQO1 (NAD(P)H quinone dehydrogenase 1): ISO PMID:12603827; ISO PMID:29091898

Further genes annotated to more specific terms (41):
MAFG, MAFK, BRCA1, SIAH2, SKP1, IKBKB, RNF4, GSTO2, DPP3, RBX1, GSK3B, MAFF, ABCC3, ABCC2, GSTM1, SLC22A6, GADD45GIP1, GSK3A, SLCO1C1, CUL1, LOC100976982, CDKN1A, SLC22A7, PGAM5, CREBBP,
SLCO4C1, NCOA3, KEAP1, ABCC10, BTRC, CHD6, ABCB4, SLCO4A1, PALB2, GSTA4, GSTP1, PTEN, GSTM2, SQSTM1, ABCC5, CUL3

Pathway: oxidative stress response pathway
Oxidative stress occurs when the redox balance between pro- and anti-oxidants is upset due to an increase in endogenous or exogenous pro-oxidant stimuli. The response triggers the upregulation of antioxidant and detoxification systems. Oxidants can also act as second messengers to trigger a variety of cellular signaling pathways.
Identifier: PW:0000378
Parent terms: is a stress response pathway
Child terms with annotated genes: nuclear factor, erythroid 2 like 2 signaling pathway (27); glutathione conjugation pathway (5); transport pathway for the elimination of drugs, endogenous or exogenous compounds and metabolites (11)
